Organism: Marinomonas spartinae. Proteins placed by automatic annotation (unreviewed entries).

Sub-pathway: CDP-diacylglycerol from sn-glycerol 3-phosphate
Step 2 of 3: 1-acylglycerol-3-phosphate O-acyltransferase (EC 2.3.1.51). Genes: plsC_1 (MSP8886_03507, A0A1A8TNY9), plsC_2 (MSP8886_03965, A0A1A8TUW8)
  a 1-acyl-sn-glycero-3-phosphate + an acyl-CoA = a 1,2-diacyl-sn-glycero-3-phosphate + CoA [RHEA:19709]
Step 3 of 3: phosphatidate cytidylyltransferase (EC 2.7.7.41). Genes: cdsA (MSP8886_01256, A0A1A8T7S2)
  a 1,2-diacyl-sn-glycero-3-phosphate + CTP + H(+) = a CDP-1,2-diacyl-sn-glycerol + diphosphate [RHEA:16229]

Pathway: CDP-diacylglycerol biosynthesis (phospholipid metabolism) in Marinomonas spartinae.
